Glycerol degradation via glycerol kinase pathway in Nonomuraea rubra

Class: Polyol metabolism. Proteins placed by automatic annotation (unreviewed entries).

Sub-pathway: sn-glycerol 3-phosphate from glycerol
Step 1 of 1: glycerol kinase (EC 2.7.1.30). Genes: glpK (HD593_002692, A0A7X0NQW8), glpK (HD593_009724, A0A7X0P4G1)
  glycerol + ATP = sn-glycerol 3-phosphate + ADP + H(+) [RHEA:21644]
